RNA processing > pre-mRNA splicing > spliceosome-associated non-snRNP factor activities > SMU splicing factor complex > component SMU2
Actinidia chinensis, MapMan bin assignment (PLAZA 5.0)

Identifier: 16.2.6.10.2
Parent bin: RNA processing > pre-mRNA splicing > spliceosome-associated non-snRNP factor activities > SMU splicing factor complex

Genes assigned to this bin (4):
Actinidia02202 Actinidia27556 Actinidia30259 Actinidia39614
